Organism: Aspergillus oryzae RIB40. Proteins placed by automatic annotation (unreviewed entries).

Member: UDP-glucose--hexose-1-phosphate uridylyltransferase (EC 2.7.7.12). Genes: AO090026000490 (Q2UET5)
  alpha-D-galactose 1-phosphate + UDP-alpha-D-glucose = alpha-D-glucose 1-phosphate + UDP-alpha-D-galactose [RHEA:13989]
Member: UDP-glucose 4-epimerase (EC 5.1.3.2). Genes: AO090010000463 (Q2TWQ7)
  UDP-alpha-D-glucose = UDP-alpha-D-galactose [RHEA:22168]

Pathway: galactose metabolism (carbohydrate metabolism) in Aspergillus oryzae RIB40.
